Glycolipid desaturation

Organism: Nymphaea colorata
Source: Plant Reactome R-NCO-1119300

Inferred computationally, by protein orthology, from the curated rice pathway; names of forms and residue numbers follow that pathway's proteins.

Parent pathway: Fatty acid and lipid metabolism

Steps, following the curated links (steps without a link are placed after those that make their inputs):

Reaction 1: 18:1-16:1-MGDG->18:2-16:1-MGDG
Equation: 18:1-16:1-MGDG → 18:2-16:1-MGDG
Location: cytosol
Catalyst: Omega-6-fatty acid desaturase, omega-6 fatty acid desaturase activity
Where:
  Omega-6-fatty acid desaturase = any of NC1G0102880, NC4G0150180
Leads to: step 2

Reaction 2: 18:2-16:1-MGDG->18:3-16:1-MGDG
Equation: 18:2-16:1-MGDG → 18:3-16:1-MGDG
Location: cytosol
Catalyst: NC5G0200790, omega-3 fatty acid desaturase activity (EC 1.14.99)
Leads to: step 3

Reaction 3: 18:3-16:1-MGDG->18:3-16:2-MGDG
Equation: 18:3-16:1-MGDG → 18:3-16:2-MGDG
Location: cytosol
Catalyst: Omega-6-fatty acid desaturase, omega-6 fatty acid desaturase activity
Leads to: step 8

Reaction 4: 18:2-16:1-MGDG->18:2-16:2-MGDG
Equation: 18:2-16:1-MGDG → 18:2-16:2-MGDG
Location: cytosol
Catalyst: Omega-6-fatty acid desaturase, omega-6 fatty acid desaturase activity
Leads to: step 9

Reaction 5: 18:1-16:1-MGDG->18:1-16:2-MGDG
Equation: 18:1-16:1-MGDG → 18:1-16:2-MGDG
Location: cytosol
Catalyst: Omega-6-fatty acid desaturase, omega-6 fatty acid desaturase activity
Leads to: step 10, step 6

Reaction 6: 18:1-16:2-MGDG->18:2-16:2-MGDG
Equation: 18:1-16:2-MGDG → 18:2-16:2-MGDG
Location: cytosol
Catalyst: Omega-6-fatty acid desaturase, omega-6 fatty acid desaturase activity
Leads to: step 9, step 7

Reaction 7: 18:2-16:2-MGDG->18:3-16:2-MGDG
Equation: 18:2-16:2-MGDG → 18:3-16:2-MGDG
Location: cytosol
Catalyst: NC5G0200790, omega-3 fatty acid desaturase activity (EC 1.14.99)
Leads to: step 8

Reaction 8: 18:3-16:2-MGDG->18:3-16:3-MGDG
Equation: 18:3-16:2-MGDG → 18:3-16:3-MGDG
Location: cytosol
Catalyst: NC5G0200790, omega-3 fatty acid desaturase activity (EC 1.14.99)

Reaction 9: 18:2-16:2-MGDG->18:2-16:3-MGDG
Equation: 18:2-16:2-MGDG → 18:2-16:3-MGDG
Location: cytosol
Catalyst: NC5G0200790, omega-3 fatty acid desaturase activity (EC 1.14.99)
Leads to: step 12

Reaction 10: 18:1-16:2-MGDG->18:1-16:3-MGDG
Equation: 18:1-16:2-MGDG → 18:1-16:3-MGDG
Location: cytosol
Catalyst: NC5G0200790, omega-3 fatty acid desaturase activity (EC 1.14.99)
Leads to: step 11

Reaction 11: 18:1-16:3-MGDG->18:2-16:3-MGDG
Equation: 18:1-16:3-MGDG → 18:2-16:3-MGDG
Location: cytosol
Catalyst: Omega-6-fatty acid desaturase, omega-6 fatty acid desaturase activity
Leads to: step 12

Reaction 12: 18:2-16:3-MGDG->18:3-16:3-MGDG
Equation: 18:2-16:3-MGDG → 18:3-16:3-MGDG
Location: cytosol
Catalyst: NC5G0200790, omega-3 fatty acid desaturase activity (EC 1.14.99)

Reaction 13: 18:1-16:0-MGDG->18:2-16:0-MGDG
Equation: 18:1-16:0-MGDG → 18:2-16:0-MGDG
Location: cytosol
Catalyst: Omega-6-fatty acid desaturase, omega-6 fatty acid desaturase activity
Leads to: step 14

Reaction 14: 18:2-16:0-MGDG->18:3-16:0-MGDG
Equation: 18:2-16:0-MGDG → 18:3-16:0-MGDG
Location: cytosol
Catalyst: NC5G0200790, omega-3 fatty acid desaturase activity (EC 1.14.99)

Reaction 15: 18:2-18:2-DGDG->18:3-18:2-DGDG
Equation: 18:2-18:2-DGDG → 18:3-18:2-DGDG
Location: cytosol
Catalyst: NC5G0200790, omega-3 fatty acid desaturase activity (EC 1.14.99)
Leads to: step 16

Reaction 16: 18:3-18:2-DGDG->18:3-18:3-DGDG
Equation: 18:3-18:2-DGDG → 18:3-18:3-DGDG
Location: cytosol
Catalyst: NC5G0200790, omega-3 fatty acid desaturase activity (EC 1.14.99)

Reaction 17: 18:2-18:2-DGDG->18:2-18:3-DGDG
Equation: 18:2-18:2-DGDG → 18:2-18:3-DGDG
Location: cytosol
Catalyst: NC5G0200790, omega-3 fatty acid desaturase activity (EC 1.14.99)
Leads to: step 18

Reaction 18: 18:2-18:3-DGDG->18:3-18:3-DGDG
Equation: 18:2-18:3-DGDG → 18:3-18:3-DGDG
Location: cytosol
Catalyst: NC5G0200790, omega-3 fatty acid desaturase activity (EC 1.14.99)

Reaction 19: 18:1-16:0-DGDG->18:2-16:0-DGDG
Equation: 18:1-16:0-DGDG → 18:2-16:0-DGDG
Location: cytosol
Catalyst: Omega-6-fatty acid desaturase, omega-6 fatty acid desaturase activity
Leads to: step 20

Reaction 20: 18:2-16:0-DGDG->18:3-16:0-DGDG
Equation: 18:2-16:0-DGDG → 18:3-16:0-DGDG
Location: cytosol
Catalyst: NC5G0200790, omega-3 fatty acid desaturase activity (EC 1.14.99)

Reaction 21: 18:2-18:2-MGDG->18:2-18:3-MGDG
Equation: 18:2-18:2-MGDG → 18:2-18:3-MGDG
Location: cytosol
Catalyst: NC5G0200790, omega-3 fatty acid desaturase activity (EC 1.14.99)
Leads to: step 22

Reaction 22: 18:2-18:3-MGDG->18:3-18:3-MGDG
Equation: 18:2-18:3-MGDG → 18:3-18:3-MGDG
Location: cytosol
Catalyst: NC5G0200790, omega-3 fatty acid desaturase activity (EC 1.14.99)

Reaction 23: 18:2-18:2-MGDG->18:3-18:2-MGDG
Equation: 18:2-18:2-MGDG → 18:3-18:2-MGDG
Location: cytosol
Catalyst: NC5G0200790, omega-3 fatty acid desaturase activity (EC 1.14.99)
Leads to: step 24

Reaction 24: 18:3-18:2-MGDG->18:3-18:3-MGDG
Equation: 18:3-18:2-MGDG → 18:3-18:3-MGDG
Location: cytosol
Catalyst: NC5G0200790, omega-3 fatty acid desaturase activity (EC 1.14.99)

Reaction 25: 16:0-18:2-DGDG->16:0-18:3-DGDG
Equation: 16:0-18:2-DGDG → 16:0-18:3-DGDG
Location: cytosol
Catalyst: NC5G0200790, omega-3 fatty acid desaturase activity (EC 1.14.99)

Participating genes (3): NC1G0102880, NC4G0150180, NC5G0200790